Staphyloxanthin biosynthesis in Kangiella profundi

Class: Carotenoid biosynthesis. Proteins placed by automatic annotation (unreviewed entries).

Other members. Genes: CW740_08820 (A0A2K9ANZ8)
